MapMan bin: Photosynthesis > photophosphorylation > photosystem II > PS-II complex > component PsbY
Species: Chlamydomonas reinhardtii
Database: MapMan bin assignment (PLAZA 5.0)
Identifier: 1.1.1.2.13
Parent bin: Photosynthesis > photophosphorylation > photosystem II > PS-II complex

Genes assigned to this bin (1):
- CHLRE_10g452100v5 (uncharacterized protein)
